Pathway: Amino sugar and nucleotide sugar metabolism - Arthrobacter zhangbolii
KEGG pathway azh00520
Organism: Arthrobacter zhangbolii (Prokaryotes > Bacteria > Actinomycetota > Arthrobacter)
Projected from a reference pathway through KEGG orthologs, so not all of it need apply to this organism.
Only part of this genome's gene assignments is listed here.
Class: Metabolism > Glycan biosynthesis and metabolism

[UDP-MurNAc biosynthesis, Fru-6P => UDP-MurNAc (module M00995, complete in this genome)]
Step 1: D-Fructose 6-phosphate => D-Glucosamine 6-phosphate. L-Glutamine + D-Fructose 6-phosphate <=> L-Glutamate + D-Glucosamine 6-phosphate (R00768, EC 2.6.1.16). Catalysed by glutamine---fructose-6-phosphate transaminase (isomerizing): glmS (MUK71_12555).
Step 2: D-Glucosamine 6-phosphate <=> alpha-D-Glucosamine 1-phosphate. alpha-D-Glucosamine 1-phosphate <=> D-Glucosamine 6-phosphate (R02060, EC 5.4.2.10). Catalysed by phosphoglucosamine mutase: glmM (MUK71_12565).
Step 3: alpha-D-Glucosamine 1-phosphate => N-Acetyl-alpha-D-glucosamine 1-phosphate. Acetyl-CoA + alpha-D-Glucosamine 1-phosphate <=> CoA + N-Acetyl-alpha-D-glucosamine 1-phosphate (R05332, EC 2.3.1.157). Catalysed by bifunctional UDP-N-acetylglucosamine pyrophosphorylase / glucosamine-1-phosphate N-acetyltransferase: glmU (MUK71_05070).
Step 4: N-Acetyl-alpha-D-glucosamine 1-phosphate => UDP-N-acetyl-alpha-D-glucosamine. UTP + N-Acetyl-alpha-D-glucosamine 1-phosphate <=> Diphosphate + UDP-N-acetyl-alpha-D-glucosamine (R00416, EC 2.7.7.23). Catalysed by bifunctional UDP-N-acetylglucosamine pyrophosphorylase / glucosamine-1-phosphate N-acetyltransferase: glmU.
Step 5: UDP-N-acetyl-alpha-D-glucosamine => UDP-N-acetyl-3-(1-carboxyvinyl)-D-glucosamine. Phosphoenolpyruvate + UDP-N-acetyl-alpha-D-glucosamine <=> UDP-N-acetyl-3-(1-carboxyvinyl)-D-glucosamine + Orthophosphate (R00660, EC 2.5.1.7). Catalysed by UDP-N-acetylglucosamine 1-carboxyvinyltransferase: murA (MUK71_10615), murA (MUK71_11085).
Step 6: UDP-N-acetyl-3-(1-carboxyvinyl)-D-glucosamine => UDP-N-acetylmuramate. Reaction R03191 or R03192.

[UDP-Glc biosynthesis, Glc => UDP-Glc (module M00549, complete in this genome)]
Step 1: alpha-D-Glucose => alpha-D-Glucose 6-phosphate. ATP + alpha-D-Glucose <=> ADP + alpha-D-Glucose 6-phosphate (R01786, EC 2.7.1.2). Catalysed by glucokinase: MUK71_03005, MUK71_06535. Alternatively: Polyphosphate + alpha-D-Glucose <=> Polyphosphate + alpha-D-Glucose 6-phosphate (R02189, EC 2.7.1.63). Catalysed by polyphosphate glucokinase: MUK71_06710.
Step 2: alpha-D-Glucose 6-phosphate <=> D-Glucose 1-phosphate. D-Glucose 1-phosphate <=> alpha-D-Glucose 6-phosphate (R00959, EC 5.4.2.2). Catalysed by phosphoglucomutase: pgm (MUK71_00355).
Step 3: D-Glucose 1-phosphate <=> UDP-glucose. UTP + D-Glucose 1-phosphate <=> Diphosphate + UDP-glucose (R00289, EC 2.7.7.9). Catalysed by UTP--glucose-1-phosphate uridylyltransferase: galU (MUK71_12315).

[UDP-Gal biosynthesis, Gal => UDP-Gal (module M00554, complete in this genome)]
Step 1: alpha-D-Galactose => alpha-D-Galactose 1-phosphate. ATP + alpha-D-Galactose <=> ADP + alpha-D-Galactose 1-phosphate (R01092, EC 2.7.1.6). Catalysed by galactokinase: galK (MUK71_02195).
Step 2: alpha-D-Galactose 1-phosphate <=> UDP-alpha-D-galactose. UDP-glucose + alpha-D-Galactose 1-phosphate <=> D-Glucose 1-phosphate + UDP-alpha-D-galactose (R00955, EC 2.7.7.12). Catalysed by UDPglucose--hexose-1-phosphate uridylyltransferase: galT (MUK71_02190).

[UDP-Galf biosynthesis, UDP-Glc => UDP-Galf (module M01004, complete in this genome)]
Step 1: UDP-glucose <=> UDP-alpha-D-galactose (R00291, EC 5.1.3.2). Catalysed by UDP-glucose 4-epimerase: MUK71_09200.
Step 2: UDP-alpha-D-galactose <=> UDP-alpha-D-galactofuranose (R00505, EC 5.4.99.9). Catalysed by UDP-galactopyranose mutase: glf (MUK71_11620).

[Further reactions]
  D-Fructose 6-phosphate <=> D-Mannose 6-phosphate. D-Mannose 6-phosphate <=> D-Fructose 6-phosphate (R00772, EC 5.3.1.8). Catalysed by mannose-6-phosphate isomerase: MUK71_07965.
  D-Glucosamine 6-phosphate => D-Fructose 6-phosphate. D-Glucosamine 6-phosphate + H2O <=> D-Fructose 6-phosphate + Ammonia (R00765, EC 3.5.99.6). Catalysed by glucosamine-6-phosphate deaminase: nagB (MUK71_02985).
  UDP-N-acetyl-alpha-D-glucosamine <=> UDP-N-acetyl-D-mannosamine (R00420, EC 5.1.3.14). Catalysed by UDP-N-acetylglucosamine 2-epimerase (non-hydrolysing): wecB (MUK71_10515).
  alpha-D-Glucose 6-phosphate <=> beta-D-Fructose 6-phosphate (R02740, EC 5.3.1.9). Catalysed by glucose-6-phosphate isomerase: MUK71_08525.
  alpha-D-Glucose 6-phosphate <=> D-Fructose 6-phosphate (R13199, EC 5.3.1.9). Catalysed by glucose-6-phosphate isomerase: MUK71_08525.
  D-Glucose 1-phosphate <=> ADP-glucose. ATP + D-Glucose 1-phosphate <=> Diphosphate + ADP-glucose (R00948, EC 2.7.7.27). Catalysed by glucose-1-phosphate adenylyltransferase: glgC (MUK71_08710).
  D-Glucose 1-phosphate => dTDP-glucose. dTTP + D-Glucose 1-phosphate <=> Diphosphate + dTDP-glucose (R02328, EC 2.7.7.24). Catalysed by glucose-1-phosphate thymidylyltransferase: rfbA (MUK71_11585).
  UDP-L-arabinose <=> UDP-L-arabinofuranose (R09009, EC 5.4.99.9). Catalysed by UDP-galactopyranose mutase: glf.

[Modules complete in this genome]
  UDP-Glc biosynthesis, Glc => UDP-Glc (M00549)
  UDP-Gal biosynthesis, Gal => UDP-Gal (M00554)
  UDP-GlcNAc biosynthesis, prokaryotes, Fru-6P => UDP-GlcNAc (M00909)
  UDP-MurNAc biosynthesis, Fru-6P => UDP-MurNAc (M00995)
  UDP-Galf biosynthesis, UDP-Glc => UDP-Galf (M01004)
  GDP-Man biosynthesis, Fru-6P => GDP-Man (M01000)
